Organism: Immundisolibacter cernigliae. Proteins placed by automatic annotation (unreviewed entries).

Sub-pathway: malonyl-CoA from acetyl-CoA
Step 1 of 1: biotin carboxylase (EC 6.3.4.14). Genes: PG2T_09380 (A0A1B1YUI0)
  N(6)-biotinyl-L-lysyl-[protein] + hydrogencarbonate + ATP = N(6)-carboxybiotinyl-L-lysyl-[protein] + ADP + phosphate + H(+) [RHEA:13501]
Step 1 of 1: acetyl-CoA carboxytransferase (EC 2.1.3.15). Genes: accA (PG2T_13825, A0A1B1YWK3)
  N(6)-carboxybiotinyl-L-lysyl-[protein] + acetyl-CoA = N(6)-biotinyl-L-lysyl-[protein] + malonyl-CoA [RHEA:54728]

Pathway: malonyl-CoA biosynthesis (lipid metabolism) in Immundisolibacter cernigliae.
